One subsystem of AGORA2 Candidatus Soleaferrea massiliensis AP7, a genome-scale metabolic model of Candidatus Soleaferrea massiliensis AP7, version 2.01: 29 reactions and 18 genes.

1. CDP-glycerol polyglycerophosphate glycerophosphotransferase
   N-Acetyl-beta-D-mannosaminyl-1,4-N-acetyl-D- glucosaminyldiphosphoundecaprenol + 45 CDPglycerol <=> 45 CMP + 45 H+ + Prenol-45n teichoic acid  (cytosol)

2. D-alanine-polyphosphoribitol ligase
   45 D-alanine + 45 ATP + Prenol-45n teichoic acid => 45 AMP + 45 H2O + 45 Diphosphate + Prenol-45n teichoic acid-alanine substituted  (cytosol)

3. Teichoic acid D-alanine substituted export
   Peptidoglycan polymer (n-1 subunits) + Prenol-45n teichoic acid-alanine substituted <=> glycerol teichoic acid (n=45), linked, D-ala substituted + Undecaprenyl phosphate  (cytosol)
   Genes: BN348_RS11860 and unknown gene

4. UDP-N-acetylglucosamine:undecaprenylphosphate N-acetylglucosamine -1-phosphate transferase, EC 2.7.8.33
   UDP-N-acetyl-alpha-D-glucosamine(2-) + Undecaprenyl phosphate => UMP + Undecaprenyl diphospho N-acetyl-glucosamine  (cytosol)

5. Minor teichoic acid synthesis (n=30)
   H2O + 30 UDP-N-acetyl-D-galactosamine(2-) + 30 UDPglucose <=> minor teichoic acid (acetylgalactosamine glucose phosphate, n=30) + 30 UDP + 30 UMP  (cytosol)

6. phospho-N-acetylmuramoyl-pentapeptide-transferase (gamma-glutamate), EC 2.7.8.13
   UDP-N-acetylmuramoyl-L-alanyl-gamma-D-glutamyl-L-lysyl-D-alanyl-D-alanine + Undecaprenyl phosphate => Undecaprenyl-diphospho-N-acetylmuramoyl-L-alanyl-gamma-D-glutamyl-L-lysyl-D-alanyl-D-alanine + UMP  (cytosol)
   Genes: BN348_RS04720

7. UDP-N-acetylglucosamine-N-acetylmuramyl-(pentapeptide)pyrophosphoryl-undecaprenol N-acetylglucosamine transferase, EC 2.4.1.227
   Undecaprenyl-diphospho-N-acetylmuramoyl-L-alanyl-gamma-D-glutamyl-L-lysyl-D-alanyl-D-alanine + UDP-N-acetyl-alpha-D-glucosamine(2-) => H+ + Undecaprenyl-diphospho-N-acetylmuramoyl-(N-acetylglucosamine)-L-alanyl-gamma-D-glutamyl-L-lysyl-D-alanyl-D-alanine + UDP  (cytosol)
   Genes: BN348_RS04730

8. glutamine synthetase (uaaGgla), EC 6.3.1.2
   ATP + Ammonium + Undecaprenyl-diphospho-N-acetylmuramoyl-(N-acetylglucosamine)-L-alanyl-gamma-D-glutamyl-L-lysyl-D-alanyl-D-alanine => ADP + H+ + phosphate + Undecaprenyl-diphospho-N-acetylmuramoyl-(N-acetylglucosamine)-L-alanyl-D-isoglutaminyl-L-lysyl-D-alanyl-D-alanine  (cytosol)
   Genes: BN348_RS02355

9. phospho-N-acetylmuramoyl-pentapeptide-transferase (meso-2,6-diaminopimelate), EC 2.7.8.13
   Undecaprenyl phosphate + UDP-N-acetylmuramoyl-L-alanyl-D-glutamyl-meso-2,6-diaminopimeloyl-D-alanyl-D-alanine => Undecaprenyl-diphospho-N-acetylmuramoyl-L-alanyl-D-glutamyl-meso-2,6-diaminopimeloyl-D-alanyl-D-alanine + UMP  (cytosol)
   Genes: BN348_RS04720

10. UDP-N-acetylglucosamine-N-acetylmuramyl-(pentapeptide)pyrophosphoryl-undecaprenol N-acetylglucosamine transferase, EC 2.4.1.227
   UDP-N-acetyl-alpha-D-glucosamine(2-) + Undecaprenyl-diphospho-N-acetylmuramoyl-L-alanyl-D-glutamyl-meso-2,6-diaminopimeloyl-D-alanyl-D-alanine => H+ + Undecaprenyl-diphospho-N-acetylmuramoyl-(N-acetylglucosamine)-L-ala-D-glu-meso-2,6-diaminopimeloyl-D-ala-D-ala + UDP  (cytosol)
   Genes: BN348_RS04730

11. glutamine synthetase (uaagmda), EC 6.3.1.2
   ATP + Ammonium + Undecaprenyl-diphospho-N-acetylmuramoyl-(N-acetylglucosamine)-L-ala-D-glu-meso-2,6-diaminopimeloyl-D-ala-D-ala => ADP + H+ + phosphate + Undecaprenyl-diphospho-N-acetylmuramoyl-(N-acetylglucosamine)-L-alanyl-D-glutaminyl-meso-2,6-diaminopimeloyl-D-alanyl-D-alanine  (cytosol)
   Genes: BN348_RS02355

12. Peptidoglycan subunit synthesis
   Peptidoglycan polymer (n-1 subunits) + H+ + Undecaprenyl-diphospho-N-acetylmuramoyl-(N-acetylglucosamine)-L-ala-D-glu-meso-2,6-diaminopimeloyl-D-ala-D-ala => Peptidoglycan polymer (n subunits) + CO2 + Undecaprenyl diphosphate  (cytosol)
   Genes: BN348_RS07620

13. undecaprenyl-diphosphatase, EC 3.6.1.27
   H2O + Undecaprenyl diphosphate => H+ + phosphate + Undecaprenyl phosphate  (cytosol)
   Genes: BN348_RS03985 or BN348_RS07660

14. Teichoic acid glucose substituted export
   Peptidoglycan polymer (n-1 subunits) + Prenol-45n teichoic acid-glucose substituted <=> glycerol teichoic acid (n=45), linked, glucose substituted + Undecaprenyl phosphate  (cytosol)
   Genes: unknown gene and BN348_RS11860

15. Teichoic acid unsubstituted export
   Peptidoglycan polymer (n-1 subunits) + Prenol-45n teichoic acid <=> glycerol teichoic acid (n=45), linked, unsubstituted + Undecaprenyl phosphate  (cytosol)
   Genes: unknown gene and BN348_RS11860

16. Polyglycerol-phosphate alpha-glucosyltransferase
   Prenol-45n teichoic acid + 45 UDPglucose <=> 45 H+ + Prenol-45n teichoic acid-glucose substituted + 45 UDP  (cytosol)

17. glucosamine-1-phosphate N-acetyltransferase, EC 2.3.1.157
   Acetyl-CoA + D-Glucosamine 1-phosphate => N-Acetyl-D-glucosamine 1-phosphate + CoA + H+  (cytosol)
   Genes: BN348_RS10060 and BN348_RS10060

18. glutamine synthetase (uaaAgld), EC 6.3.1.2
   ATP + Ammonium + Undecaprenyl-diphospho-N-acetylmuramoyl-(N-acetylglucosamine)-L-alanyl-D-glutamyl-L-lysyl-D-alanyl-D-alanine => ADP + H+ + phosphate + Undecaprenyl-diphospho-N-acetylmuramoyl-(N-acetylglucosamine)-L-alanyl-D-glutaminyl-L-lysyl-D-alanyl-D-alanine  (cytosol)
   Genes: BN348_RS02355

19. Hexadecanoyl(palmitoyl)-glycerol-3-phosphate O-acyltransferase
   Glycerol 3-phosphate + fa6coa,Iso-C16:0 CoA Isohexadecanoyl-CoA <=> 1-hexadecanoyl-sn-glycerol 3-phosphate + CoA  (cytosol)
   Genes: BN348_RS08700 and BN348_RS08525

20. phosphoglucosamine mutase, EC 5.4.2.10
   D-Glucosamine 1-phosphate <=> D-Glucosamine 6-phosphate  (cytosol)
   Genes: BN348_RS11615

21. Stearoyl-glycerol-3-phosphate O-acyltransferase
   Glycerol 3-phosphate + Stearoyl-CoA (n-C18:0CoA) => 1-octadecanoyl-sn-glycerol 3-phosphate + CoA  (cytosol)
   Genes: BN348_RS08525 and BN348_RS08700

22. Tetradecanoyl-CoA(myristoyl)-glycerol-3-phosphate O-acyltransferase
   Glycerol 3-phosphate + Tetradecanoyl-CoA (n-C14:0CoA) <=> 1-tetradecanoyl-sn-glycerol 3-phosphate + CoA  (cytosol)
   Genes: BN348_RS08700 and BN348_RS08525

23. UDP-N-acetylenolpyruvoylglucosamine reductase, EC 1.1.1.158
   H+ + NADPH + UDP-N-acetyl-3-O-(1-carboxyvinyl)-D-glucosamine => NADP+ + UDP-N-acetylmuramate  (cytosol)
   Genes: BN348_RS03180

24. UDP-N-acetylmuramoyl-L-alanine synthetase, EC 6.3.2.8
   L-alanine + ATP + UDP-N-acetylmuramate => ADP + H+ + phosphate + UDP-N-acetylmuramoyl-L-alanine  (cytosol)
   Genes: BN348_RS04940

25. UDP-N-acetylmuramoyl-L-alanyl-D-glutamate synthetase, EC 6.3.2.9
   ATP + D-Glutamate + UDP-N-acetylmuramoyl-L-alanine => ADP + H+ + phosphate + UDP-N-acetylmuramoyl-L-alanyl-D-glutamate  (cytosol)
   Genes: BN348_RS01645

26. UDP-N-acetylmuramoyl-L-alanyl-D-glutamyl-meso-2,6-diaminopimelate synthetase, EC 6.3.2.13
   meso-2,6-Diaminoheptanedioate + ATP + UDP-N-acetylmuramoyl-L-alanyl-D-glutamate => ADP + H+ + phosphate + UDP-N-acetylmuramoyl-L-alanyl-D-gamma-glutamyl-meso-2,6-diaminopimelate  (cytosol)
   Genes: BN348_RS04095 or BN348_RS04710

27. UDP-N-acetylmuramoyl-L-alanyl-D-glutamyl-meso-2,6-diaminopimeloyl-D-alanyl-D-alanine synthetase, EC 6.3.2.15
   D-Alanyl-D-alanine + ATP + UDP-N-acetylmuramoyl-L-alanyl-D-gamma-glutamyl-meso-2,6-diaminopimelate => ADP + H+ + phosphate + UDP-N-acetylmuramoyl-L-alanyl-D-glutamyl-meso-2,6-diaminopimeloyl-D-alanyl-D-alanine  (cytosol)

28. Undecaprenyl diphosphate synthase, EC 2.5.1.31
   Farnesyl diphosphate + 8 Isopentenyl diphosphate => 8 Diphosphate + Undecaprenyl diphosphate  (cytosol)
   Genes: BN348_RS04820

29. URFGTT, EC 2.1.1.-
   2-Octaprenyl-6-methoxy-1,4-benzoquinone + S-Adenosyl-L-methionine => 2-Octaprenyl-3-methyl-6-methoxy-1,4-benzoquinone + S-Adenosyl-L-homocysteine + H+  (cytosol)
   Genes: BN348_RS08380

Subsystem: Cell wall biosynthesis